S-adenosylmethioninamine biosynthesis in Aspergillus awamori

Class: Amine and polyamine biosynthesis. Proteins placed by automatic annotation (unreviewed entries).

Other members. Genes: AAWM_02511 (A0A401KKC8)
